# Styrene degradation - Streptococcus agalactiae NEM316 (serotype III)
KEGG pathway san00643
Organism: Streptococcus agalactiae NEM316 (serotype III) (Prokaryotes > Bacteria > Bacilli > Streptococcus)
Derived from the reference map by orthology, which does not show that the pathway is active here.
Class: Metabolism > Xenobiotics biodegradation and metabolism

[Reactions]
* Acrylamide => Acrylic acid. Acrylic acid + Ammonia <=> Acrylamide + H2O (R05551, EC 3.5.1.4). Catalysed by amidase: gbs1540, gbs1660.
* 3-Vinylcatechol => 2-Hydroxy-6-oxoocta-2,4,7-trienoate. 3-Vinylcatechol + Oxygen <=> 2-Hydroxy-6-oxoocta-2,4,7-trienoate (R05404, EC 1.13.11.2). Catalysed by catechol 2,3-dioxygenase: gbs2035.
* 2-Phenylacetamide => Phenylacetic acid. 2-Phenylacetamide + H2O <=> Phenylacetic acid + Ammonia (R02540, EC 3.5.1.4). Catalysed by amidase: gbs1540, gbs1660.

[Compounds on the reference map, across all species]
Fumarate; Acetoacetate; (S)-Lactate; Acrylic acid; Homogentisate; 2-Hydroxy-2,4-pentadienoate; Phenylacetaldehyde; Lactoyl-CoA; Propenoyl-CoA; 4-Maleylacetoacetate; 4-Fumarylacetoacetate; Acrylamide; Acrylonitrile; 2-Phenylacetamide; 3-Hydroxyphenylacetate; 2-Hydroxyphenylacetate; Styrene; Styrene-cis-2,3-dihydrodiol; 3-Vinylcatechol; Phenylacetic acid; 2-Hydroxy-6-oxoocta-2,4,7-trienoate; Phenylacetonitrile; (Z)-Phenylacetaldehyde oxime; (S)-2-Phenyloxirane

[Related pathways]
* Citrate cycle (TCA cycle); Benzoate degradation; Pyruvate metabolism; Propanoate metabolism
